Histidine metabolism in Candidatus Arthromitus sp. SFB-rat-Yit
Subsystem of KBase model GCF_000283555.1, a genome-scale metabolic model of Candidatus Arthromitus sp. SFB-rat-Yit. It holds 5 reactions and 1 gene.
The model file names no subsystems; reactions are grouped by the subsystem or pathway that their identifiers have in BiGG, VMH, KEGG or MetaCyc, so a group may be only a fragment of its pathway.

reaction | equation | compartment | EC | gene rule | PMID
rxn02853_c0: Imidazole acetaldehyde:NAD+ oxidoreductase | H2O + NAD + Imidazole acetaldehyde → NADH + 2 H+ + 4-Imidazoleacetate | cytosol | 1.2.1.3 | RATSFB_RS00920 | -
rxn00188_c0: N-carbamyl-L-glutamate amidohydrolase | CO2 + NH3 + L-Glutamate → H2O + 2 H+ + N-Carbamyl-L-glutamate | cytosol | 3.5.1.87 | - | -
rxn03329_c0: rxn03329 | H+ + N-Carbamyl-L-glutamate → H2O + Hydantoin-propionate | cytosol | - | - | -
rxn02085_c0: 4,5-Dihydro-4-oxo-5-imidazolepropanoate hydro-lyase | H+ + 4-Imidazolone-5-propanoate → H2O + Urocanate | cytosol | 4.2.1.49 | - | -
rxn00867_c0: L-histidine ammonia-lyase (urocanate-forming) | NH3 + Urocanate → L-Histidine | cytosol | 4.3.1.3 | - | -